A KEGG organism pathway
Organism: Kaistella faecalis (Prokaryotes > Bacteria > Bacteroidota > Kaistella)
The steps and any description are KEGG's general ones. This genome's genes are matched to them by orthology.

Reaction sequence 1:
(1) Phosphoenolpyruvate + CO2 => Oxaloacetate. Orthophosphate + Oxaloacetate <=> H2O + Phosphoenolpyruvate + CO2 (R00345, EC 4.1.1.31). Catalysed by phosphoenolpyruvate carboxylase: LL667_10515.
(2) Oxaloacetate => (S)-Malate. (S)-Malate + NAD+ <=> Oxaloacetate + NADH + H+ (R00342, EC 1.1.1.37). Catalysed by malate dehydrogenase: LL667_03915.

Reaction sequence 2:
(1) (S)-Malate <=> Pyruvate + CO2. (S)-Malate + NADP+ <=> Pyruvate + CO2 + NADPH + H+ (R00216, EC 1.1.1.40). Catalysed by malate dehydrogenase (oxaloacetate-decarboxylating)(NADP+): LL667_08525.
(2) Pyruvate => Phosphoenolpyruvate. ATP + Pyruvate + Orthophosphate <=> AMP + Phosphoenolpyruvate + Diphosphate (R00206, EC 2.7.9.1). Catalysed by pyruvate, orthophosphate dikinase: ppdK (LL667_01155).

Reaction sequence 3 (genes listed for only part of it):
(1) CO2 + D-Ribulose 1,5-bisphosphate => 3-Phospho-D-glycerate. Reaction R00024. No gene is listed for this step.
(2) 3-Phospho-D-glycerate => 3-Phospho-D-glyceroyl phosphate. ATP + 3-Phospho-D-glycerate <=> ADP + 3-Phospho-D-glyceroyl phosphate (R01512, EC 2.7.2.3). Catalysed by phosphoglycerate kinase: LL667_06865.
(3) 3-Phospho-D-glyceroyl phosphate => D-Glyceraldehyde 3-phosphate. D-Glyceraldehyde 3-phosphate + Orthophosphate + NAD+ <=> 3-Phospho-D-glyceroyl phosphate + NADH + H+ (R01061, EC 1.2.1.12). Catalysed by glyceraldehyde 3-phosphate dehydrogenase (phosphorylating): gap (LL667_03235).
(4) D-Glyceraldehyde 3-phosphate <=> Glycerone phosphate (R01015, EC 5.3.1.1). Catalysed by triosephosphate isomerase (TIM): tpiA (LL667_01490).
(5) D-Glyceraldehyde 3-phosphate + Glycerone phosphate => D-Fructose 1,6-bisphosphate. D-Fructose 1,6-bisphosphate <=> Glycerone phosphate + D-Glyceraldehyde 3-phosphate (R01068, EC 4.1.2.13). Catalysed by fructose-bisphosphate aldolase, class II: fbaA (LL667_06450).
(6) D-Fructose 1,6-bisphosphate => D-Fructose 6-phosphate. D-Fructose 1,6-bisphosphate + H2O <=> D-Fructose 6-phosphate + Orthophosphate (R00762, EC 3.1.3.11). Catalysed by fructose-1,6-bisphosphatase I: fbp (LL667_09275).
(7) D-Fructose 6-phosphate + D-Glyceraldehyde 3-phosphate <=> D-Erythrose 4-phosphate + D-Xylulose 5-phosphate (R01067, EC 2.2.1.1). Catalysed by transketolase: LL667_09985, LL667_09990.
(8) D-Erythrose 4-phosphate + Glycerone phosphate => Sedoheptulose 1,7-bisphosphate. Sedoheptulose 1,7-bisphosphate <=> Glycerone phosphate + D-Erythrose 4-phosphate (R01829, EC 4.1.2.13). Catalysed by fructose-bisphosphate aldolase, class II: fbaA.
(9) From the product of step 7: D-Erythrose 4-phosphate + D-Fructose 6-phosphate => Sedoheptulose 7-phosphate + D-Glyceraldehyde 3-phosphate. Sedoheptulose 7-phosphate + D-Glyceraldehyde 3-phosphate <=> D-Erythrose 4-phosphate + D-Fructose 6-phosphate (R08575, EC 2.2.1.2). Catalysed by transaldolase: fsa (LL667_11930).
(10) From the product of step 8: Sedoheptulose 1,7-bisphosphate => Sedoheptulose 7-phosphate. Reaction R01845. No gene is listed for this step.
(11) Sedoheptulose 7-phosphate + D-Glyceraldehyde 3-phosphate <=> D-Ribose 5-phosphate + D-Xylulose 5-phosphate (R01641, EC 2.2.1.1). Catalysed by transketolase: LL667_09985, LL667_09990.
(12) D-Ribose 5-phosphate <=> D-Ribulose 5-phosphate (R01056, EC 5.3.1.6). Catalysed by ribose 5-phosphate isomerase B: rpiB (LL667_06860).
(13) From the product of step 11: D-Xylulose 5-phosphate => D-Ribulose 5-phosphate. D-Ribulose 5-phosphate <=> D-Xylulose 5-phosphate (R01529, EC 5.1.3.1). Catalysed by ribulose-phosphate 3-epimerase: rpe (LL667_01035).
(14) D-Ribulose 5-phosphate => D-Ribulose 1,5-bisphosphate. Reaction R01523. No gene is listed for this step.

Further reactions:
Oxaloacetate => Phosphoenolpyruvate. ATP + Oxaloacetate <=> ADP + Phosphoenolpyruvate + CO2 (R00341, EC 4.1.1.49). Catalysed by phosphoenolpyruvate carboxykinase (ATP): pckA (LL667_05630).

The pathway described above: Carbon fixation in photosynthetic organisms - Kaistella faecalis
KEGG pathway cfae00710
Class: Metabolism > Energy metabolism

Modules complete in this genome:
CAM (Crassulacean acid metabolism), dark (M00168)
CAM (Crassulacean acid metabolism), light (M00169)
